7-cyano-7-deazaguanine biosynthesis in Rhodanobacter glycinis

Class: Purine metabolism. Proteins placed by automatic annotation (unreviewed entries).

Member: 6-carboxytetrahydropterin synthase (EC 4.1.2.50). Genes: SAMN05192579_104251 (A0A1I4B223), queD (EAH88_13690, A0A502BZR7)
  7,8-dihydroneopterin 3'-triphosphate + H2O = 6-carboxy-5,6,7,8-tetrahydropterin + triphosphate + acetaldehyde + 2 H(+) [RHEA:27966]
Member: 7-carboxy-7-deazaguanine synthase (EC 4.3.99.3). Genes: queE (SAMN05192579_10564, A0A1I4BE82), queE (EAH88_01895, A0A502CHV6)
  6-carboxy-5,6,7,8-tetrahydropterin + H(+) = 7-carboxy-7-carbaguanine + NH4(+) [RHEA:27974]
Member: 7-cyano-7-deazaguanine synthase (EC 6.3.4.20). Genes: queC (SAMN05192579_10565, A0A1I4BFA8), queC (EAH88_01900, A0A502CJK0)
  7-carboxy-7-carbaguanine + NH4(+) + 2 ATP = 7-cyano-7-carbaguanine + 2 AMP + 2 diphosphate + 2 H(+) [RHEA:27982]
